Organism: Pedobacter endophyticus. Proteins placed by automatic annotation (unreviewed entries).

Sub-pathway: CDP-diacylglycerol from sn-glycerol 3-phosphate
Step 3 of 3: phosphatidate cytidylyltransferase (EC 2.7.7.41). Genes: IZT61_13280 (A0A7U3Q3U2)
  a 1,2-diacyl-sn-glycero-3-phosphate + CTP + H(+) = a CDP-1,2-diacyl-sn-glycerol + diphosphate [RHEA:16229]

Pathway: CDP-diacylglycerol biosynthesis (phospholipid metabolism) in Pedobacter endophyticus.
